Galactose metabolism - Bacteriovorax sp. As-1
KEGG pathway bavx00052
Organism: Bacteriovorax sp. As-1
Genes are placed on KEGG's reference pathway by orthology. The organism may not use every step.
Only part of this genome's gene assignments is listed here.
Class: Metabolism > Carbohydrate metabolism

Reactions
* UDP-alpha-D-galactose <=> UDP-glucose. UDP-glucose <=> UDP-alpha-D-galactose (R00291, EC 5.1.3.2). Catalysed by UDP-glucose 4-epimerase: galE (ACN20O_03370).
